N-glycan degradation in Aspergillus indologenus CBS 114.80

Class: Glycan metabolism. Proteins placed by automatic annotation (unreviewed entries).

Other members. Genes: BP00DRAFT_458978 (A0A2V5HWW4), BP00DRAFT_429379 (A0A2V5I0E2), BP00DRAFT_416850 (A0A2V5I1K0), BP00DRAFT_321639 (A0A2V5IE07), BP00DRAFT_387222 (A0A2V5IL64), BP00DRAFT_386483 (A0A2V5J398)
